One subsystem of AGORA2 Lachnospiraceae nov ERR1204061, a genome-scale metabolic model of Lachnospiraceae nov ERR1204061, version 2.01: 131 reactions and 13 genes (part 2 of 2).
Reactions are grouped by the subsystem they have in other AGORA2 strains.

69. anteisoheptadecanoyl-CDPdiacylglycerolsn-glycerol-3-phosphate 3-phosphatidyltransferase, EC 2.7.8.5
   CDP-1,2-dianteisoheptadecanoylglycerol (14-methyl-hexadecanoyl, anteiso-C17) + Glycerol 3-phosphate -> CMP + H+ + Phosphatidylglycerophosphate (14-methyl-hexadecanoyl, anteiso-C17)  (cytoplasm)
   Genes: ERR1204061.contigs.RAST.CDS.3097
   MetaNetX MNXR28717

70. anteisoheptadecanoyl-Phosphatidylglycerophosphate phosphohydrolase, EC 3.1.3.27
   H2O + Phosphatidylglycerophosphate (14-methyl-hexadecanoyl, anteiso-C17) -> Phosphatidylglycerol (14-methyl-hexadecanoyl, anteiso-C17) + phosphate  (cytoplasm)
   MetaNetX MNXR28723

71. anteisoheptadecanoyl-CDPdiacylglycerol-serine O-phosphatidyltransferase, EC 2.7.8.8
   CDP-1,2-dianteisoheptadecanoylglycerol (14-methyl-hexadecanoyl, anteiso-C17) + L-serine -> CMP + H+ + Phosphatidylserine (14-methyl-hexadecanoyl, anteiso-C17)  (cytoplasm)
   MetaNetX MNXR28684

72. anteisoheptadecanoyl-phosphatidylserine decarboxylase, EC 4.1.1.65
   H+ + Phosphatidylserine (14-methyl-hexadecanoyl, anteiso-C17) -> CO2 + Phosphatidylethanolamine (14-methyl-hexadecanoyl, anteiso-C17)  (cytoplasm)
   MetaNetX MNXR28690

73. isotetradecanoyl-glycerol-3-phosphate O-acyltransferase, EC 2.3.1.15
   Glycerol 3-phosphate + H+ + fa1coa,Iso-C14:0 CoA Isotetradecanoyl-CoA -> 1-isotetradecanoyl-sn-glycerol 3-phosphate (12-methyl-tridecanoyl, iso-C14) + CoA  (cytoplasm)
   Genes: ERR1204061.contigs.RAST.CDS.3079 and ERR1204061.contigs.RAST.CDS.2033
   MetaNetX MNXR28664

74. isotetradecanoyl-1-acylglycerol-3-phosphate O-acyltransferase, EC 2.3.1.51
   1-isotetradecanoyl-sn-glycerol 3-phosphate (12-methyl-tridecanoyl, iso-C14) + fa1coa,Iso-C14:0 CoA Isotetradecanoyl-CoA -> CoA + H+ + 1,2-diisotetradecanoyl-sn-glycerol 3-phosphate (12-methyl-tridecanoyl, iso-C14)  (cytoplasm)
   Genes: ERR1204061.contigs.RAST.CDS.2770 or ERR1204061.contigs.RAST.CDS.1871
   MetaNetX MNXR28673

75. isotetradecanoyl-phosphatidate cytidylyltransferase, EC 2.7.7.41
   CTP + H+ + 1,2-diisotetradecanoyl-sn-glycerol 3-phosphate (12-methyl-tridecanoyl, iso-C14) -> CDP-1,2-diisotetradecanoylglycerol (12-methyl-tridecanoyl, iso-C14) + Diphosphate  (cytoplasm)
   Genes: ERR1204061.contigs.RAST.CDS.2385
   MetaNetX MNXR80503

76. isotetradecanoyl-CDPdiacylglycerolsn-glycerol-3-phosphate 3-phosphatidyltransferase, EC 2.7.8.5
   CDP-1,2-diisotetradecanoylglycerol (12-methyl-tridecanoyl, iso-C14) + Glycerol 3-phosphate -> CMP + H+ + Phosphatidylglycerophosphate (12-methyltridecanoyl, iso-C14)  (cytoplasm)
   Genes: ERR1204061.contigs.RAST.CDS.3097
   MetaNetX MNXR28718

77. isopentadecanoyl-glycerol-3-phosphate O-acyltransferase, EC 2.3.1.15
   Glycerol 3-phosphate + H+ + fa3coa,Iso-C15:0 CoA Isopentadecanoyl-CoA -> 1-isopentadecanoyl-sn-glycerol 3-phosphate (13-methyl-tetradecanoyl, iso-C15) + CoA  (cytoplasm)
   Genes: ERR1204061.contigs.RAST.CDS.2033 and ERR1204061.contigs.RAST.CDS.3079
   MetaNetX MNXR28665

78. isopentadecanoyl-1-acylglycerol-3-phosphate O-acyltransferase, EC 2.3.1.51
   1-isopentadecanoyl-sn-glycerol 3-phosphate (13-methyl-tetradecanoyl, iso-C15) + fa3coa,Iso-C15:0 CoA Isopentadecanoyl-CoA -> CoA + H+ + 1,2-diisopentadecanoyl-sn-glycerol 3-phosphate (13-methyl-tetradecanoyl, iso-C15)  (cytoplasm)
   Genes: ERR1204061.contigs.RAST.CDS.2770 or ERR1204061.contigs.RAST.CDS.1871
   MetaNetX MNXR28674

79. isopentadecanoyl-phosphatidate cytidylyltransferase, EC 2.7.7.41
   CTP + H+ + 1,2-diisopentadecanoyl-sn-glycerol 3-phosphate (13-methyl-tetradecanoyl, iso-C15) -> CDP-1,2-diisopentadecanoylglycerol (13-methyl-tetradecanoyl, iso-C15) + Diphosphate  (cytoplasm)
   Genes: ERR1204061.contigs.RAST.CDS.2385
   MetaNetX MNXR80504

80. isopentadecanoyl-CDPdiacylglycerolsn-glycerol-3-phosphate 3-phosphatidyltransferase, EC 2.7.8.5
   CDP-1,2-diisopentadecanoylglycerol (13-methyl-tetradecanoyl, iso-C15) + Glycerol 3-phosphate -> CMP + H+ + Phosphatidylglycerophosphate (13-methyltetradecanoyl, iso-C15)  (cytoplasm)
   Genes: ERR1204061.contigs.RAST.CDS.3097
   MetaNetX MNXR28719

81. isohexadecanoyl-glycerol-3-phosphate O-acyltransferase, EC 2.3.1.15
   Glycerol 3-phosphate + H+ + fa6coa,Iso-C16:0 CoA Isohexadecanoyl-CoA -> 1-isohexadecanoyl-sn-glycerol 3-phosphate (14-methyl-pentadecanoyl, iso-C16) + CoA  (cytoplasm)
   Genes: ERR1204061.contigs.RAST.CDS.3079 and ERR1204061.contigs.RAST.CDS.2033
   MetaNetX MNXR28667

82. isohexadecanoyl-1-acylglycerol-3-phosphate O-acyltransferase, EC 2.3.1.51
   1-isohexadecanoyl-sn-glycerol 3-phosphate (14-methyl-pentadecanoyl, iso-C16) + fa6coa,Iso-C16:0 CoA Isohexadecanoyl-CoA -> CoA + H+ + 1,2-diisohexadecanoyl-sn-glycerol 3-phosphate (14-methyl-pentadecanoyl, iso-C16)  (cytoplasm)
   Genes: ERR1204061.contigs.RAST.CDS.2770 or ERR1204061.contigs.RAST.CDS.1871
   MetaNetX MNXR28676

83. isohexadecanoyl-phosphatidate cytidylyltransferase, EC 2.7.7.41
   CTP + H+ + 1,2-diisohexadecanoyl-sn-glycerol 3-phosphate (14-methyl-pentadecanoyl, iso-C16) -> CDP-1,2-diisohexadecanoylglycerol (14-methyl-pentadecanoyl, iso-C16) + Diphosphate  (cytoplasm)
   Genes: ERR1204061.contigs.RAST.CDS.2385
   MetaNetX MNXR80506

84. isohexadecanoyl-CDPdiacylglycerolsn-glycerol-3-phosphate 3-phosphatidyltransferase, EC 2.7.8.5
   CDP-1,2-diisohexadecanoylglycerol (14-methyl-pentadecanoyl, iso-C16) + Glycerol 3-phosphate -> CMP + H+ + Phosphatidylglycerophosphate (14-methylpentadecanoyl, iso-C16)  (cytoplasm)
   Genes: ERR1204061.contigs.RAST.CDS.3097
   MetaNetX MNXR28721

85. isoheptadecanoyl-glycerol-3-phosphate O-acyltransferase, EC 2.3.1.15
   Glycerol 3-phosphate + fa11coa, Iso-C17:0 CoA Isoheptadecanoyl-CoA -> 1-isoheptadecanoyl-sn-glycerol 3-phosphate (15-methyl-hexadecanoyl, iso-C17) + CoA  (cytoplasm)
   Genes: ERR1204061.contigs.RAST.CDS.3079 and ERR1204061.contigs.RAST.CDS.2033
   MetaNetX MNXR28662

86. isoheptadecanoyl-1-acylglycerol-3-phosphate O-acyltransferase, EC 2.3.1.51
   1-isoheptadecanoyl-sn-glycerol 3-phosphate (15-methyl-hexadecanoyl, iso-C17) + fa11coa, Iso-C17:0 CoA Isoheptadecanoyl-CoA -> CoA + 1,2-diisoheptadecanoyl-sn-glycerol 3-phosphate (15-methyl-hexadecanoyl, iso-C17)  (cytoplasm)
   Genes: ERR1204061.contigs.RAST.CDS.1871 or ERR1204061.contigs.RAST.CDS.2770
   MetaNetX MNXR28672

87. isoheptadecanoyl-phosphatidate cytidylyltransferase, EC 2.7.7.41
   CTP + H+ + 1,2-diisoheptadecanoyl-sn-glycerol 3-phosphate (15-methyl-hexadecanoyl, iso-C17) -> CDP-1,2-diisoheptadecanoylglycerol (15-methyl-hexadecanoyl, iso-C17) + Diphosphate  (cytoplasm)
   Genes: ERR1204061.contigs.RAST.CDS.2385
   MetaNetX MNXR80501

88. isoheptadecanoyl-CDPdiacylglycerolsn-glycerol-3-phosphate 3-phosphatidyltransferase, EC 2.7.8.5
   CDP-1,2-diisoheptadecanoylglycerol (15-methyl-hexadecanoyl, iso-C17) + Glycerol 3-phosphate -> CMP + H+ + Phosphatidylglycerophosphate (15-methyl-hexadecanoyl, iso-C17)  (cytoplasm)
   Genes: ERR1204061.contigs.RAST.CDS.3097
   MetaNetX MNXR28716

89. isoheptadecanoyl-Phosphatidylglycerophosphate phosphohydrolase, EC 3.1.3.27
   H2O + Phosphatidylglycerophosphate (15-methyl-hexadecanoyl, iso-C17) -> Phosphatidylglycerol (15-methyl-hexadecanoyl, iso-C17) + phosphate  (cytoplasm)
   MetaNetX MNXR28722

90. isoheptadecanoyl-CDPdiacylglycerol-serine O-phosphatidyltransferase, EC 2.7.8.8
   CDP-1,2-diisoheptadecanoylglycerol (15-methyl-hexadecanoyl, iso-C17) + L-serine -> CMP + H+ + Phosphatidylserine (15-methyl-hexadecanoyl, iso-C17)  (cytoplasm)
   MetaNetX MNXR28683

91. isoheptadecanoyl-phosphatidylserine decarboxylase, EC 4.1.1.65
   H+ + Phosphatidylserine (15-methyl-hexadecanoyl, iso-C17) -> CO2 + Phosphatidylethanolamine (15-methyl-hexadecanoyl, iso-C17)  (cytoplasm)
   MetaNetX MNXR28689

92. glycerol-3-phosphate cytidylyltransferase, EC 2.7.7.39
   CTP + Glycerol 3-phosphate + H+ -> CDPglycerol + Diphosphate  (cytoplasm)
   MetaNetX MNXR99874

93. Glycerol-3-Phosphate Dehydrogenase (NAD), EC 1.1.1.94
   Glycerol 3-phosphate + NAD+ <-> Dihydroxyacetone phosphate + H+ + NADH  (cytoplasm)
   Genes: ERR1204061.contigs.RAST.CDS.2034
   MetaNetX MNXR2438

94. glycerol-3-phosphate dehydrogenase (NADP), EC 1.1.1.94
   Glycerol 3-phosphate + NADP+ -> Dihydroxyacetone phosphate + H+ + NADPH  (cytoplasm)
   Genes: ERR1204061.contigs.RAST.CDS.2034
   Rhea 11099; KEGG R00844; MetaNetX MNXR99877

95. Phosphatidylserine syntase (n-C18:0), EC 2.7.8.8
   CDP-1,2-dioctadecanoylglycerol + L-serine -> CMP + H+ + phosphatidylserine (dioctadecanoyl, n-C18:0)  (cytoplasm)
   MetaNetX MNXR69817

96. Phosphatidylserine decarboxylase (n-C18:0), EC 4.1.1.65
   H+ + phosphatidylserine (dioctadecanoyl, n-C18:0) -> CO2 + phosphatidylethanolamine (dioctadecanoyl, n-C18:0)  (cytoplasm)
   MetaNetX MNXR69806

97. Lysophospholipase L1 (2-acylglycerophosphoethanolamine, n-C12:0), EC 3.1.1.5
   1-Acyl-sn-glycero-3-phosphoethanolamine (n-C12:0) + H2O -> laurate + sn-Glycero-3-phosphoethanolamine + H+  (cytoplasm)
   Genes: ERR1204061.contigs.RAST.CDS.2474 or ERR1204061.contigs.RAST.CDS.1893
   MetaNetX MNXR94194

98. Lysophospholipase L1 (2-acylglycerophosphoethanolamine, n-C14:0), EC 3.1.1.5
   1-Acyl-sn-glycero-3-phosphoethanolamine (n-C14:0) + H2O -> sn-Glycero-3-phosphoethanolamine + H+ + tetradecanoate (n-C14:0)  (cytoplasm)
   Genes: ERR1204061.contigs.RAST.CDS.1893 or ERR1204061.contigs.RAST.CDS.2474
   MetaNetX MNXR3277

99. Lysophospholipase L1 (2-acylglycerophosphoethanolamine, n-C14:1), EC 3.1.1.5
   1-Acyl-sn-glycero-3-phosphoethanolamine (n-C14:1) + H2O -> sn-Glycero-3-phosphoethanolamine + H+ + tetradecenoate (n-C14:1)  (cytoplasm)
   Genes: ERR1204061.contigs.RAST.CDS.1893 or ERR1204061.contigs.RAST.CDS.2474
   MetaNetX MNXR94195

100. Lysophospholipase L1 (2-acylglycerophosphoethanolamine, n-C16:0), EC 3.1.1.5
   1-Acyl-sn-glycero-3-phosphoethanolamine (n-C16:0) + H2O -> sn-Glycero-3-phosphoethanolamine + H+ + Hexadecanoate (n-C16:0)  (cytoplasm)
   Genes: ERR1204061.contigs.RAST.CDS.2474 or ERR1204061.contigs.RAST.CDS.1893
   MetaNetX MNXR3279

101. Lysophospholipase L1 (2-acylglycerophosphoethanolamine, n-C16:1), EC 3.1.1.5
   1-Acyl-sn-glycero-3-phosphoethanolamine (n-C16:1) + H2O -> sn-Glycero-3-phosphoethanolamine + H+ + Hexadecenoate (n-C16:1)  (cytoplasm)
   Genes: ERR1204061.contigs.RAST.CDS.1893 or ERR1204061.contigs.RAST.CDS.2474
   MetaNetX MNXR94196

102. Lysophospholipase L1 (2-acylglycerophosphoethanolamine, n-C18:0), EC 3.1.1.5
   1-Acyl-sn-glycero-3-phosphoethanolamine (n-C18:0) + H2O -> sn-Glycero-3-phosphoethanolamine + H+ + octadecanoate (n-C18:0)  (cytoplasm)
   Genes: ERR1204061.contigs.RAST.CDS.1893 or ERR1204061.contigs.RAST.CDS.2474
   MetaNetX MNXR80382

103. Lysophospholipase L1 (2-acylglycerophosphoethanolamine, n-C18:1), EC 3.1.1.5
   1-Acyl-sn-glycero-3-phosphoethanolamine (n-C18:1) + H2O -> sn-Glycero-3-phosphoethanolamine + H+ + octadecenoate (n-C18:1)  (cytoplasm)
   Genes: ERR1204061.contigs.RAST.CDS.1893 or ERR1204061.contigs.RAST.CDS.2474
   MetaNetX MNXR80383

104. Lysophospholipase L1 (2-acylglycerophosphoglycerol, n-C12:0), EC 3.1.1.5
   1-Acyl-sn-glycero-3-phosphoglycerol (n-C12:0) + H2O -> laurate + Glycerophosphoglycerol + H+  (cytoplasm)
   Genes: ERR1204061.contigs.RAST.CDS.2474 or ERR1204061.contigs.RAST.CDS.1893
   MetaNetX MNXR94197

105. Lysophospholipase L1 (2-acylglycerophosphoglycerol, n-C14:0), EC 3.1.1.5
   1-Acyl-sn-glycero-3-phosphoglycerol (n-C14:0) + H2O -> Glycerophosphoglycerol + H+ + tetradecanoate (n-C14:0)  (cytoplasm)
   Genes: ERR1204061.contigs.RAST.CDS.1893 or ERR1204061.contigs.RAST.CDS.2474
   MetaNetX MNXR94198

106. Lysophospholipase L1 (2-acylglycerophosphoglycerol, n-C14:1), EC 3.1.1.5
   1-Acyl-sn-glycero-3-phosphoglycerol (n-C14:1) + H2O -> Glycerophosphoglycerol + H+ + tetradecenoate (n-C14:1)  (cytoplasm)
   Genes: ERR1204061.contigs.RAST.CDS.1893 or ERR1204061.contigs.RAST.CDS.2474
   MetaNetX MNXR94199

107. Lysophospholipase L1 (2-acylglycerophosphoglycerol, n-C16:0), EC 3.1.1.5
   1-Acyl-sn-glycero-3-phosphoglycerol (n-C16:0) + H2O -> Glycerophosphoglycerol + H+ + Hexadecanoate (n-C16:0)  (cytoplasm)
   Genes: ERR1204061.contigs.RAST.CDS.2474 or ERR1204061.contigs.RAST.CDS.1893
   MetaNetX MNXR94200

108. Lysophospholipase L1 (2-acylglycerophosphoglycerol, n-C16:1), EC 3.1.1.5
   1-Acyl-sn-glycero-3-phosphoglycerol (n-C16:1) + H2O -> Glycerophosphoglycerol + H+ + Hexadecenoate (n-C16:1)  (cytoplasm)
   Genes: ERR1204061.contigs.RAST.CDS.2474 or ERR1204061.contigs.RAST.CDS.1893
   MetaNetX MNXR94201

109. Lysophospholipase L1 (2-acylglycerophosphoglycerol, n-C18:0), EC 3.1.1.5
   1-Acyl-sn-glycero-3-phosphoglycerol (n-C18:0) + H2O -> Glycerophosphoglycerol + H+ + octadecanoate (n-C18:0)  (cytoplasm)
   Genes: ERR1204061.contigs.RAST.CDS.2474 or ERR1204061.contigs.RAST.CDS.1893
   MetaNetX MNXR94202

110. Lysophospholipase L1 (2-acylglycerophosphoglycerol, n-C18:1), EC 3.1.1.5
   1-Acyl-sn-glycero-3-phosphoglycerol (n-C18:1) + H2O -> Glycerophosphoglycerol + H+ + octadecenoate (n-C18:1)  (cytoplasm)
   Genes: ERR1204061.contigs.RAST.CDS.2474 or ERR1204061.contigs.RAST.CDS.1893
   MetaNetX MNXR69346

111. Lysophospholipase L2 (2-acylglycerophosphotidate, n-C12:0), EC 3.1.1.5
   2-dodecanoyl-sn-glycerol 3-phosphate + H2O -> laurate + Glycerol 3-phosphate + 2 H+  (cytoplasm)
   Genes: ERR1204061.contigs.RAST.CDS.1893 or ERR1204061.contigs.RAST.CDS.2474
   MetaNetX MNXR69347

112. Lysophospholipase L2 (2-acylglycerophosphotidate, n-C14:0), EC 3.1.1.5
   2-tetradecanoyl-sn-glycerol 3-phosphate + H2O -> Glycerol 3-phosphate + 2 H+ + tetradecanoate (n-C14:0)  (cytoplasm)
   Genes: ERR1204061.contigs.RAST.CDS.1893 or ERR1204061.contigs.RAST.CDS.2474
   MetaNetX MNXR69348

113. Lysophospholipase L2 (2-acylglycerophosphotidate, n-C14:1), EC 3.1.1.5
   2-tetradec-7-enoyl-sn-glycerol 3-phosphate + H2O -> Glycerol 3-phosphate + 2 H+ + tetradecenoate (n-C14:1)  (cytoplasm)
   Genes: ERR1204061.contigs.RAST.CDS.1893 or ERR1204061.contigs.RAST.CDS.2474
   MetaNetX MNXR69349

114. Lysophospholipase L2 (2-acylglycerophosphotidate, n-C16:0), EC 3.1.1.5
   2-hexadecanoyl-sn-glycerol 3-phosphate + H2O -> Glycerol 3-phosphate + 2 H+ + Hexadecanoate (n-C16:0)  (cytoplasm)
   Genes: ERR1204061.contigs.RAST.CDS.1893 or ERR1204061.contigs.RAST.CDS.2474
   MetaNetX MNXR83224

115. Lysophospholipase L2 (2-acylglycerophosphotidate, n-C16:1), EC 3.1.1.5
   2-hexadec-9-enoyl-sn-glycerol 3-phosphate + H2O -> Glycerol 3-phosphate + 2 H+ + Hexadecenoate (n-C16:1)  (cytoplasm)
   Genes: ERR1204061.contigs.RAST.CDS.2474 or ERR1204061.contigs.RAST.CDS.1893
   MetaNetX MNXR80385

116. Lysophospholipase L2 (2-acylglycerophosphotidate, n-C18:0), EC 3.1.1.5
   2-octadecanoyl-sn-glycerol 3-phosphate + H2O -> Glycerol 3-phosphate + 2 H+ + octadecanoate (n-C18:0)  (cytoplasm)
   Genes: ERR1204061.contigs.RAST.CDS.1893 or ERR1204061.contigs.RAST.CDS.2474
   MetaNetX MNXR83225

117. Lysophospholipase L2 (2-acylglycerophosphotidate, n-C18:1), EC 3.1.1.5
   2-octadec-11-enoyl-sn-glycerol 3-phosphate + H2O -> Glycerol 3-phosphate + 2 H+ + octadecenoate (n-C18:1)  (cytoplasm)
   Genes: ERR1204061.contigs.RAST.CDS.1893 or ERR1204061.contigs.RAST.CDS.2474
   MetaNetX MNXR69352

118. Lysophospholipase L2 (2-acylglycerophosphoethanolamine, n-C12:0), EC 3.1.1.5
   2-Acyl-sn-glycero-3-phosphoethanolamine (n-C12:0) + H2O -> laurate + sn-Glycero-3-phosphoethanolamine + H+  (cytoplasm)
   Genes: ERR1204061.contigs.RAST.CDS.1893 or ERR1204061.contigs.RAST.CDS.2474
   MetaNetX MNXR94217

119. Lysophospholipase L2 (2-acylglycerophosphoethanolamine, n-C14:0), EC 3.1.1.5
   2-Acyl-sn-glycero-3-phosphoethanolamine (n-C14:0) + H2O -> sn-Glycero-3-phosphoethanolamine + H+ + tetradecanoate (n-C14:0)  (cytoplasm)
   Genes: ERR1204061.contigs.RAST.CDS.2474 or ERR1204061.contigs.RAST.CDS.1893
   MetaNetX MNXR3312

120. Lysophospholipase L2 (2-acylglycerophosphoethanolamine, n-C14:1), EC 3.1.1.5
   2-Acyl-sn-glycero-3-phosphoethanolamine (n-C14:1) + H2O -> sn-Glycero-3-phosphoethanolamine + H+ + tetradecenoate (n-C14:1)  (cytoplasm)
   Genes: ERR1204061.contigs.RAST.CDS.2474 or ERR1204061.contigs.RAST.CDS.1893
   MetaNetX MNXR94218

121. Lysophospholipase L2 (2-acylglycerophosphoethanolamine, n-C16:0), EC 3.1.1.5
   2-Acyl-sn-glycero-3-phosphoethanolamine (n-C16:0) + H2O -> sn-Glycero-3-phosphoethanolamine + H+ + Hexadecanoate (n-C16:0)  (cytoplasm)
   Genes: ERR1204061.contigs.RAST.CDS.1893 or ERR1204061.contigs.RAST.CDS.2474
   MetaNetX MNXR69370

122. Lysophospholipase L2 (2-acylglycerophosphoethanolamine, n-C16:1), EC 3.1.1.5
   2-Acyl-sn-glycero-3-phosphoethanolamine (n-C16:1) + H2O -> sn-Glycero-3-phosphoethanolamine + H+ + Hexadecenoate (n-C16:1)  (cytoplasm)
   Genes: ERR1204061.contigs.RAST.CDS.1893 or ERR1204061.contigs.RAST.CDS.2474
   MetaNetX MNXR94219

123. Lysophospholipase L2 (2-acylglycerophosphoethanolamine, n-C18:0), EC 3.1.1.5
   2-Acyl-sn-glycero-3-phosphoethanolamine (n-C18:0) + H2O -> sn-Glycero-3-phosphoethanolamine + H+ + octadecanoate (n-C18:0)  (cytoplasm)
   Genes: ERR1204061.contigs.RAST.CDS.2474 or ERR1204061.contigs.RAST.CDS.1893
   MetaNetX MNXR69371

124. Lysophospholipase L2 (2-acylglycerophosphoethanolamine, n-C18:1), EC 3.1.1.5
   2-Acyl-sn-glycero-3-phosphoethanolamine (n-C18:1) + H2O -> sn-Glycero-3-phosphoethanolamine + H+ + octadecenoate (n-C18:1)  (cytoplasm)
   Genes: ERR1204061.contigs.RAST.CDS.2474 or ERR1204061.contigs.RAST.CDS.1893
   MetaNetX MNXR94220

125. Lysophospholipase L2 (2-acylglycerophosphoglycerol, n-C12:0), EC 3.1.1.5
   2-Acyl-sn-glycero-3-phosphoglycerol (n-C12:0) + H2O -> laurate + Glycerophosphoglycerol + H+  (cytoplasm)
   Genes: ERR1204061.contigs.RAST.CDS.1893 or ERR1204061.contigs.RAST.CDS.2474
   MetaNetX MNXR94221

126. Lysophospholipase L2 (2-acylglycerophosphoglycerol, n-C14:0), EC 3.1.1.5
   2-Acyl-sn-glycero-3-phosphoglycerol (n-C14:0) + H2O -> Glycerophosphoglycerol + H+ + tetradecanoate (n-C14:0)  (cytoplasm)
   Genes: ERR1204061.contigs.RAST.CDS.2474 or ERR1204061.contigs.RAST.CDS.1893
   MetaNetX MNXR94222

127. Lysophospholipase L2 (2-acylglycerophosphoglycerol, n-C14:1), EC 3.1.1.5
   2-Acyl-sn-glycero-3-phosphoglycerol (n-C14:1) + H2O -> Glycerophosphoglycerol + H+ + tetradecenoate (n-C14:1)  (cytoplasm)
   Genes: ERR1204061.contigs.RAST.CDS.2474 or ERR1204061.contigs.RAST.CDS.1893
   MetaNetX MNXR94223

128. Lysophospholipase L2 (2-acylglycerophosphoglycerol, n-C16:0), EC 3.1.1.5
   2-Acyl-sn-glycero-3-phosphoglycerol (n-C16:0) + H2O -> Glycerophosphoglycerol + H+ + Hexadecanoate (n-C16:0)  (cytoplasm)
   Genes: ERR1204061.contigs.RAST.CDS.2474 or ERR1204061.contigs.RAST.CDS.1893
   MetaNetX MNXR94224

129. Lysophospholipase L2 (2-acylglycerophosphoglycerol, n-C16:1), EC 3.1.1.5
   2-Acyl-sn-glycero-3-phosphoglycerol (n-C16:1) + H2O -> Glycerophosphoglycerol + H+ + Hexadecenoate (n-C16:1)  (cytoplasm)
   Genes: ERR1204061.contigs.RAST.CDS.1893 or ERR1204061.contigs.RAST.CDS.2474
   MetaNetX MNXR94225

130. Lysophospholipase L2 (2-acylglycerophosphoglycerol, n-C18:0), EC 3.1.1.5
   2-Acyl-sn-glycero-3-phosphoglycerol (n-C18:0) + H2O -> Glycerophosphoglycerol + H+ + octadecanoate (n-C18:0)  (cytoplasm)
   Genes: ERR1204061.contigs.RAST.CDS.1893 or ERR1204061.contigs.RAST.CDS.2474
   MetaNetX MNXR94226

131. Lysophospholipase L2 (2-acylglycerophosphoglycerol, n-C18:1), EC 3.1.1.5
   2-Acyl-sn-glycero-3-phosphoglycerol (n-C18:1) + H2O -> Glycerophosphoglycerol + H+ + octadecenoate (n-C18:1)  (cytoplasm)
   Genes: ERR1204061.contigs.RAST.CDS.1893 or ERR1204061.contigs.RAST.CDS.2474
   MetaNetX MNXR94227

Subsystem: Glycerophospholipid metabolism